Lyases: carbon-carbon lyases (EC 4.1) in the metabolic network rhea_LACPL of Lactiplantibacillus plantarum (strain ATCC BAA-793 / NCIMB 8826 / WCFS1) (Lactobacillus plantarum)

- protocatechuate decarboxylase: 3,4-dihydroxybenzoate + H(+) <=> CO2 + catechol [generic compartment 1]. Genes: lp_2945. EC 4.1.1.63
- gallate decarboxylase: CO2 + 1,2,3-trihydroxybenzene <=> H(+) + 3,4,5-trihydroxybenzoate [generic compartment 1]. Genes: lp_2945. EC 4.1.1.59
- indole-3-glycerol-phosphate synthase: CO2 + (1S,2R)-1-C-(indol-3-yl)glycerol 3-phosphate + H2O <=> 1-(2-carboxyphenylamino)-1-deoxy-D-ribulose 5-phosphate + H(+) [generic compartment 1]. Genes: lp_1655. EC 4.1.1.48
- N-acetylneuraminate lyase: aldehydo-N-acetyl-D-mannosamine + pyruvate <=> aceneuramate [generic compartment 1]. Genes: lp_3568. EC 4.1.3.3
- GTP 3',8-cyclase: (8S)-3',8-cyclo-7,8-dihydroguanosine 5'-triphosphate + 5'-deoxyadenosine + A + L-methionine <=> GTP + AH2 + S-adenosyl-L-methionine [generic compartment 1]. Genes: lp_1480. EC 4.1.99.22
- orotidine-5'-phosphate decarboxylase: orotidine 5'-phosphate + H(+) <=> UMP + CO2 [generic compartment 1]. Genes: lp_2698. EC 4.1.1.23
- malolactic enzyme: (S)-malate + H(+) <=> (S)-lactate + CO2 [generic compartment 1]. Genes: lp_1118. EC 4.1.1.101
- deoxyribose-phosphate aldolase: D-glyceraldehyde 3-phosphate + acetaldehyde <=> 2-deoxy-D-ribose 5-phosphate [generic compartment 1]. Genes: deoC. EC 4.1.2.4
- rhamnulose-1-phosphate aldolase: L-rhamnulose 1-phosphate <=> (S)-lactaldehyde + dihydroxyacetone phosphate [generic compartment 1]. Genes: lp_3592. EC 4.1.2.19
- aspartate 1-decarboxylase: L-aspartate + H(+) <=> CO2 + beta-alanine [generic compartment 1]. Genes: lp_0579. EC 4.1.1.11
